Organism: Dioscorea dumetorum
Source: MapMan bin assignment (PLAZA 5.0)

Piccolo module (10):
DDU006G0007, DDU008G0008, DDU029G0150, DDU049G0252, DDU049G0586, DDU444G0163, DDU512G0125, DDU775G0172, DDU914G0151, DDU920G0004

Assembly platform (4):
DDU132G0006, DDU479G0118, DDU556G0460, DDU732G0024

TINTIN module (4):
DDU801G0177, DDU540G0001, DDU775G0163, DDU791G0018

Helicase component RVB (3):
DDU273G0271 DDU743G0181 DDU801G0397

Module shared with complexes (4):
DDU615G0003 DDU556G1239 DDU914G0229 DDU002G0603

MapMan bin: Chromatin organisation > post-translational histone modification > histone acetylation > NuA4 histone acetyltransferase complex
Identifier: 12.3.1.1
Parent bin: Chromatin organisation > post-translational histone modification > histone acetylation
Child terms with annotated genes: Chromatin organisation > post-translational histone modification > histone acetylation > NuA4 histone acetyltransferase complex > Piccolo module (10); Chromatin organisation > post-translational histone modification > histone acetylation > NuA4 histone acetyltransferase complex > assembly platform (4); Chromatin organisation > post-translational histone modification > histone acetylation > NuA4 histone acetyltransferase complex > TINTIN module (4); Chromatin organisation > post-translational histone modification > histone acetylation > NuA4 histone acetyltransferase complex > helicase component RVB (3); Chromatin organisation > post-translational histone modification > histone acetylation > NuA4 histone acetyltransferase complex > module shared with NuA4/SWR1 complexes (4)
